Organism: Carpinus fangiana
Source: MapMan bin assignment (PLAZA 5.0)

Genes assigned to this bin (2):
- Cfa013712
- Cfa024383

MapMan bin: Nucleotide metabolism > purines > ribonucleotide (RN) anabolism > N-succinyl 5-aminoimidazole-4-carboxamide RN synthase
Identifier: 6.1.1.7
Parent bin: Nucleotide metabolism > purines > ribonucleotide (RN) anabolism
